L-methionine biosynthesis via de novo pathway in Desemzia incerta

Class: Amino-acid biosynthesis. Proteins placed by automatic annotation (unreviewed entries).

Sub-pathway: L-homoserine from L-aspartate
Step 1 of 3: aspartate kinase (EC 2.7.2.4). Genes: SAMN04488506_0306 (A0A1I5V1K6)
  L-aspartate + ATP = 4-phospho-L-aspartate + ADP [RHEA:23776]
Step 2 of 3: aspartate-semialdehyde dehydrogenase (EC 1.2.1.11). Genes: asd (SAMN04488506_1148, A0A1I5WWK3)
  L-aspartate 4-semialdehyde + phosphate + NADP(+) = 4-phospho-L-aspartate + NADPH + H(+) [RHEA:24284]

Sub-pathway: O-acetyl-L-homoserine from L-homoserine
Step 1 of 1: homoserine O-acetyltransferase (EC 2.3.1.31). Genes: metAA (SAMN04488506_2191, A0A1I5YQN0)
  L-homoserine + acetyl-CoA = O-acetyl-L-homoserine + CoA [RHEA:13701]
